Pathway: Other types of O-glycan biosynthesis - Fusarium falciforme
KEGG pathway ffc00514
Organism: Fusarium falciforme (Eukaryotes > Fungi > Ascomycetes > Sordariomycetes)
Derived from the reference map by orthology, which does not show that the pathway is active here.
Class: Metabolism > Glycan biosynthesis and metabolism

[Reactions]
* Dolichyl phosphate D-mannose + [Protein]-L-serine <=> Dolichyl phosphate + G13027 (R07620, EC 2.4.1.109). Catalysed by dolichyl-phosphate-mannose-protein mannosyltransferase: NCS54_00029900, NCS54_00090100, NCS54_00439800.
* GDP-D-mannose + G13027 <=> GDP + G10737 (R09300, EC 2.4.1.-). Catalysed by alpha 1,2-mannosyltransferase: NCS54_00230600, NCS54_01388300.
* GDP-D-mannose + G10737 <=> GDP + G10842 (R09301, EC 2.4.1.-). Catalysed by alpha 1,2-mannosyltransferase: NCS54_00230600, NCS54_01388300.
* GDP-D-mannose + G10842 <=> GDP + G10843 (R09302). Catalysed by alpha 1,3-mannosyltransferase: NCS54_00178400, NCS54_00461500.
* GDP-D-mannose + G10843 <=> GDP + G11055 (R09303, EC 2.4.1.-). Catalysed by alpha 1,3-mannosyltransferase: NCS54_00178400, NCS54_00461500.
